One subsystem of pAo_NRRL_2217 (panAsp-GEM), a genome-scale metabolic model of Aspergillus oryzae: 9 reactions.

Boundary reactions, cytoplasm, leaves the system: methanol; ethanol; glycerol; erythritol; D-arabinitol; xylitol; galactitol; D-mannitol; D-sorbitol.

Subsystem: Drain reactions (Alcohols)